Organism: Prasinoderma coloniale
Source: MapMan bin assignment (PLAZA 5.0)

Genes assigned to this bin (1):
- PRCOL_00002801

MapMan bin: Protein biosynthesis > mRNA quality control > NGD No-Go Decay > Ribosome-associated Quality Control (RQC) complex > E3 ubiquitin ligase component LTN1
Identifier: 17.3.3.2.1
Parent bin: Protein biosynthesis > mRNA quality control > NGD No-Go Decay > Ribosome-associated Quality Control (RQC) complex
